Organism: Grimontia marina. Proteins placed by automatic annotation (unreviewed entries).

Sub-pathway: L-ectoine from L-aspartate 4-semialdehyde
Step 1 of 3: diaminobutyrate--2-oxoglutarate transaminase (EC 2.6.1.76). Genes: ectB (GMA8713_04489, A0A128FIZ8)
  L-2,4-diaminobutanoate + 2-oxoglutarate = L-aspartate 4-semialdehyde + L-glutamate [RHEA:11160]
Step 2 of 3: diaminobutyrate acetyltransferase (EC 2.3.1.178). Genes: ectA (GMA8713_04488, A0A128FJG7)
  L-2,4-diaminobutanoate + acetyl-CoA = (2S)-4-acetamido-2-aminobutanoate + CoA + H(+) [RHEA:16901]
Step 3 of 3: ectoine synthase (EC 4.2.1.108). Genes: ectC (GMA8713_04490, A0A128FJL7)
  (2S)-4-acetamido-2-aminobutanoate = L-ectoine + H2O [RHEA:17281]

Pathway: ectoine biosynthesis (amine and polyamine biosynthesis) in Grimontia marina.
